A KEGG organism pathway
Organism: Nocardia terpenica (Prokaryotes > Bacteria > Actinomycetota > Nocardia)
Projected from a reference pathway through KEGG orthologs, so not all of it need apply to this organism.

Reaction sequence 1:
(1) L-Glutamate => L-Glutamyl-tRNA(Glu). tRNA(Glu) + L-Glutamate + ATP <=> L-Glutamyl-tRNA(Glu) + Diphosphate + AMP (R05578, EC 6.1.1.17). Catalysed by glutamyl-tRNA synthetase: CRH09_01260, CRH09_28360.
(2) L-Glutamyl-tRNA(Glu) => (S)-4-Amino-5-oxopentanoate. L-Glutamyl-tRNA(Glu) + NADPH + H+ <=> (S)-4-Amino-5-oxopentanoate + tRNA(Glu) + NADP+ (R04109, EC 1.2.1.70). Catalysed by glutamyl-tRNA reductase: CRH09_36945.
(3) (S)-4-Amino-5-oxopentanoate => 5-Aminolevulinate. 5-Aminolevulinate <=> (S)-4-Amino-5-oxopentanoate (R02272, EC 5.4.3.8). Catalysed by glutamate-1-semialdehyde 2,1-aminomutase: CRH09_16400, CRH09_26830, CRH09_27545, hemL (CRH09_36890).
(4) 5-Aminolevulinate => Porphobilinogen. 2 5-Aminolevulinate <=> Porphobilinogen + 2 H2O (R00036, EC 4.2.1.24). Catalysed by porphobilinogen synthase: CRH09_36915.
(5) Porphobilinogen => Hydroxymethylbilane. 4 Porphobilinogen + H2O <=> Hydroxymethylbilane + 4 Ammonia (R00084, EC 2.5.1.61). Catalysed by hydroxymethylbilane synthase: CRH09_36940.
(6) Hydroxymethylbilane => Uroporphyrinogen III. Hydroxymethylbilane <=> Uroporphyrinogen III + H2O (R03165, EC 4.2.1.75). Catalysed by uroporphyrinogen-III synthase: CRH09_32305; uroporphyrinogen III methyltransferase / synthase: CRH09_36935.
(7) Uroporphyrinogen III => Coproporphyrinogen III. Uroporphyrinogen III <=> Coproporphyrinogen III + 4 CO2 (R03197, EC 4.1.1.37). Catalysed by uroporphyrinogen decarboxylase: CRH09_24395.
(8) Coproporphyrinogen III => Protoporphyrinogen IX. Coproporphyrinogen III + 2 S-Adenosyl-L-methionine <=> Protoporphyrinogen IX + 2 CO2 + 2 L-Methionine + 2 5'-Deoxyadenosine (R06895, EC 1.3.98.3). Catalysed by oxygen-independent coproporphyrinogen III oxidase: CRH09_08640.
(9) Protoporphyrinogen IX => Protoporphyrin. Protoporphyrinogen IX + 3 Oxygen <=> Protoporphyrin + 3 Hydrogen peroxide (R03222, EC 1.3.3.4). Catalysed by protoporphyrinogen/coproporphyrinogen III oxidase: CRH09_24390.
(10) Protoporphyrin => Heme. Protoporphyrin + Fe2+ <=> Heme + 2 H+ (R00310, EC 4.98.1.1). Catalysed by protoporphyrin/coproporphyrin ferrochelatase: CRH09_21605.

Reaction sequence 2:
(1) L-Glutamyl-tRNA(Glu) => (S)-4-Amino-5-oxopentanoate. Reaction R04109 (CRH09_36945), as in step 2 of reaction sequence 1.
(2) (S)-4-Amino-5-oxopentanoate => 5-Aminolevulinate. Reaction R02272 (CRH09_16400, CRH09_26830, CRH09_27545, hemL), as in step 3 of reaction sequence 1.
(3) 5-Aminolevulinate => Porphobilinogen. Reaction R00036 (CRH09_36915), as in step 4 of reaction sequence 1.
(4) Porphobilinogen => Hydroxymethylbilane. Reaction R00084 (CRH09_36940), as in step 5 of reaction sequence 1.
(5) Hydroxymethylbilane => Uroporphyrinogen III. Reaction R03165 (CRH09_32305, CRH09_36935), as in step 6 of reaction sequence 1.
(6) Uroporphyrinogen III => Coproporphyrinogen III. Reaction R03197 (CRH09_24395), as in step 7 of reaction sequence 1.
(7) Coproporphyrinogen III => Coproporphyrin III. Coproporphyrinogen III + 3 Oxygen <=> Coproporphyrin III + 3 Hydrogen peroxide (R04178, EC 1.3.3.15). Catalysed by protoporphyrinogen/coproporphyrinogen III oxidase: CRH09_24390.
(8) Coproporphyrin III => Fe-coproporphyrin III. Fe-coproporphyrin III + 2 H+ <=> Coproporphyrin III + Fe2+ (R11329, EC 4.99.1.9). Catalysed by protoporphyrin/coproporphyrin ferrochelatase: CRH09_21605.
(9) Fe-coproporphyrin III => Heme. Fe-coproporphyrin III + 2 Hydrogen peroxide <=> Heme + 2 CO2 + 4 H2O (R11522, EC 1.3.98.5). Catalysed by hydrogen peroxide-dependent heme synthase: CRH09_24385.

Reaction sequence 3:
(1) L-Glutamyl-tRNA(Glu) => (S)-4-Amino-5-oxopentanoate. Reaction R04109 (CRH09_36945), as in step 2 of reaction sequence 1.
(2) (S)-4-Amino-5-oxopentanoate => 5-Aminolevulinate. Reaction R02272 (CRH09_16400, CRH09_26830, CRH09_27545, hemL), as in step 3 of reaction sequence 1.
(3) 5-Aminolevulinate => Porphobilinogen. Reaction R00036 (CRH09_36915), as in step 4 of reaction sequence 1.
(4) Porphobilinogen => Hydroxymethylbilane. Reaction R00084 (CRH09_36940), as in step 5 of reaction sequence 1.
(5) Hydroxymethylbilane => Uroporphyrinogen III. Reaction R03165 (CRH09_32305, CRH09_36935), as in step 6 of reaction sequence 1.
(6) Uroporphyrinogen III => Precorrin 2. 2 S-Adenosyl-L-methionine + Uroporphyrinogen III <=> 2 S-Adenosyl-L-homocysteine + Precorrin 2 (R03194, EC 2.1.1.107). Catalysed by uroporphyrin-III C-methyltransferase / precorrin-2 dehydrogenase / sirohydrochlorin ferrochelatase: cobA (CRH09_26155); uroporphyrinogen III methyltransferase / synthase: CRH09_36935.
(7) Precorrin 2 => Sirohydrochlorin. Precorrin 2 + NAD+ <=> Sirohydrochlorin + NADH + H+ (R03947, EC 1.3.1.76). Catalysed by uroporphyrin-III C-methyltransferase / precorrin-2 dehydrogenase / sirohydrochlorin ferrochelatase: cobA.
(8) Sirohydrochlorin => Siroheme. Siroheme + 2 H+ <=> Fe2+ + Sirohydrochlorin (R02864, EC 4.99.1.4). Catalysed by uroporphyrin-III C-methyltransferase / precorrin-2 dehydrogenase / sirohydrochlorin ferrochelatase: cobA.

Reaction sequence 4:
(1) Uroporphyrinogen III => Precorrin 2. Reaction R03194 (cobA, CRH09_36935), as in step 6 of reaction sequence 3.
(2) Precorrin 2 => Precorrin 3A. S-Adenosyl-L-methionine + Precorrin 2 <=> S-Adenosyl-L-homocysteine + Precorrin 3A + H+ (R03948, EC 2.1.1.130). Catalysed by precorrin-2 C20-methyltransferase / precorrin-3B C17-methyltransferase: CRH09_17425.
(3) Precorrin 3A => Precorrin 3B. Precorrin 3A + Oxygen + NADH + H+ <=> Precorrin 3B + NAD+ + H2O (R05217, EC 1.14.13.83). Catalysed by precorrin-3B synthase: cobG (CRH09_17450).
(4) Precorrin 3B => Precorrin 4. S-Adenosyl-L-methionine + Precorrin 3B <=> S-Adenosyl-L-homocysteine + Precorrin 4 (R05180, EC 2.1.1.131). Catalysed by precorrin-2 C20-methyltransferase / precorrin-3B C17-methyltransferase: CRH09_17425.
(5) Precorrin 4 => Precorrin 5. S-Adenosyl-L-methionine + Precorrin 4 <=> S-Adenosyl-L-homocysteine + Precorrin 5 (R05181, EC 2.1.1.133). Catalysed by precorrin-4/cobalt-precorrin-4 C11-methyltransferase: cobM (CRH09_36100).
(6) Precorrin 5 => Precorrin 6X. Precorrin 6X + Acetate + S-Adenosyl-L-homocysteine <=> Precorrin 5 + S-Adenosyl-L-methionine + H2O (R05219, EC 2.1.1.152). Catalysed by precorrin-6A synthase: CRH09_35705.
(7) Precorrin 6X => Precorrin 6Y. Precorrin 6Y + NADP+ <=> Precorrin 6X + NADPH + H+ (R05150, EC 1.3.1.54). Catalysed by precorrin-6A/cobalt-precorrin-6A reductase: CRH09_17415.
(8) Precorrin 6Y => Precorrin 8X. 2 S-Adenosyl-L-methionine + Precorrin 6Y <=> 2 S-Adenosyl-L-homocysteine + Precorrin 8X + CO2 (R05149, EC 2.1.1.132). Catalysed by precorrin-6B C5,15-methyltransferase / cobalt-precorrin-6B C5,C15-methyltransferase: CRH09_17405.
(9) Precorrin 8X <=> Hydrogenobyrinate (R05177, EC 5.4.99.61). Catalysed by precorrin-8X/cobalt-precorrin-8 methylmutase: CRH09_17430.
(10) Hydrogenobyrinate => Hydrogenobyrinate a,c diamide. Hydrogenobyrinate + 2 L-Glutamine + 2 ATP + 2 H2O <=> Hydrogenobyrinate a,c diamide + 2 Orthophosphate + 2 L-Glutamate + 2 ADP (R05224, EC 6.3.5.9). Catalysed by cobyrinic acid a,c-diamide synthase: CRH09_26195.
(11) Hydrogenobyrinate a,c diamide => Cob(II)yrinate a,c diamide. Hydrogenobyrinate a,c diamide + Cobalt ion + ATP + H2O <=> Cob(II)yrinate a,c diamide + Orthophosphate + ADP + H+ (R05227, EC 6.6.1.2). Catalysed by cobaltochelatase CobN: CRH09_17465.

Reaction sequence 5 (genes listed for only part of it):
(1) Cob(II)yrinate a,c diamide => Adenosyl cobyrinate a,c diamide. 2 ATP + 2 Cob(II)yrinate a,c diamide + [Reduced NADPH---hemoprotein reductase] <=> 2 Triphosphate + 2 Adenosyl cobyrinate a,c diamide + [Oxidized NADPH---hemoprotein reductase] (R12184, EC 2.5.1.17). Catalysed by cob(I)alamin adenosyltransferase: CRH09_07130; cob(I)alamin adenosyltransferase: cobO (CRH09_26200).
(2) Adenosyl cobyrinate a,c diamide => Adenosyl cobyrinate hexaamide. Adenosyl cobyrinate a,c diamide + 4 L-Glutamine + 4 ATP + 4 H2O <=> Adenosyl cobyrinate hexaamide + 4 L-Glutamate + 4 Orthophosphate + 4 ADP (R05225, EC 6.3.5.10). Catalysed by adenosylcobyric acid synthase: CRH09_26235.
(3) Adenosyl cobyrinate hexaamide => Adenosyl cobinamide. ATP + Adenosyl cobyrinate hexaamide + (R)-1-Aminopropan-2-ol <=> ADP + Orthophosphate + Adenosyl cobinamide (R07302, EC 6.3.1.10). Catalysed by adenosylcobinamide-phosphate synthase: CRH09_12045.
(4) Adenosyl cobinamide => Adenosyl cobinamide phosphate. Reaction R05221 or R06558. No gene is listed for this step.
* Alternative to steps 3-4: Adenosyl cobyrinate hexaamide => Adenosyl cobinamide phosphate. Adenosyl cobyrinate hexaamide + D-1-Aminopropan-2-ol O-phosphate + ATP <=> Adenosyl cobinamide phosphate + ADP + Orthophosphate (R06529, EC 6.3.1.10). Catalysed by adenosylcobinamide-phosphate synthase: CRH09_12045.
(5) Adenosyl cobinamide phosphate => Adenosine-GDP-cobinamide. Reaction R05222. No gene is listed for this step.
(6) New starting compound: Dimethylbenzimidazole => N1-(5-Phospho-alpha-D-ribosyl)-5,6-dimethylbenzimidazole. Nicotinate D-ribonucleotide + Dimethylbenzimidazole <=> Nicotinate + N1-(5-Phospho-alpha-D-ribosyl)-5,6-dimethylbenzimidazole + H+ (R04148, EC 2.4.2.21). Catalysed by nicotinate-nucleotide--dimethylbenzimidazole phosphoribosyltransferase: cobT (CRH09_12360).
(7) N1-(5-Phospho-alpha-D-ribosyl)-5,6-dimethylbenzimidazole => alpha-Ribazole. N1-(5-Phospho-alpha-D-ribosyl)-5,6-dimethylbenzimidazole + H2O <=> alpha-Ribazole + Orthophosphate (R04594, EC 3.1.3.73). Catalysed by ribonuclease H / adenosylcobalamin/alpha-ribazole phosphatase: CRH09_12105, CRH09_15315.
(8) Adenosine-GDP-cobinamide + alpha-Ribazole => Cobamide coenzyme. Cobamide coenzyme + GMP <=> Adenosine-GDP-cobinamide + alpha-Ribazole (R05223, EC 2.7.8.26). Catalysed by adenosylcobinamide-GDP ribazoletransferase: CRH09_12365.

Further reactions:
* Cobalt-sirohydrochlorin => Cobalt-factor III. Cobalt-sirohydrochlorin + S-Adenosyl-L-methionine <=> Cobalt-factor III + S-Adenosyl-L-homocysteine (R05808, EC 2.1.1.151). Catalysed by precorrin-2 C20-methyltransferase / precorrin-3B C17-methyltransferase: CRH09_17425.
* Cobalt-precorrin 4 => Cobalt-precorrin 5A. Cobalt-precorrin 4 + S-Adenosyl-L-methionine <=> Cobalt-precorrin 5A + S-Adenosyl-L-homocysteine (R05810, EC 2.1.1.271). Catalysed by precorrin-4/cobalt-precorrin-4 C11-methyltransferase: cobM.
* Cobalt-precorrin 5A => Cobalt-precorrin 5B. Cobalt-precorrin 5A + H2O <=> Cobalt-precorrin 5B + Acetaldehyde (R07772, EC 3.7.1.12). Catalysed by cobalt-precorrin 5A hydrolase: CRH09_26190.
* Cobalt-precorrin 6 => Cobalt-dihydro-precorrin 6. Cobalt-precorrin 6 + NADH + H+ <=> Cobalt-dihydro-precorrin 6 + NAD+ (R05812, EC 1.3.1.106). Catalysed by precorrin-6A/cobalt-precorrin-6A reductase: CRH09_17415.
* Cobalt-dihydro-precorrin 6 => Cobalt-precorrin 7. Cobalt-dihydro-precorrin 6 + S-Adenosyl-L-methionine <=> Cobalt-precorrin 7 + S-Adenosyl-L-homocysteine + CO2 (R07774, EC 2.1.1.196). Catalysed by precorrin-6B C5,15-methyltransferase / cobalt-precorrin-6B C5,C15-methyltransferase: CRH09_17405.
* Cobalt-precorrin 7 => Cobalt-precorrin 8. Cobalt-precorrin 7 + S-Adenosyl-L-methionine <=> Cobalt-precorrin 8 + S-Adenosyl-L-homocysteine (R07775, EC 2.1.1.289). Catalysed by precorrin-6B C5,15-methyltransferase / cobalt-precorrin-6B C5,C15-methyltransferase: CRH09_17405.
* Cobalt-precorrin 8 <=> Cobyrinate (R05814, EC 5.4.99.60). Catalysed by precorrin-8X/cobalt-precorrin-8 methylmutase: CRH09_17430.
* Cobyrinate => Cob(II)yrinate a,c diamide. Cobyrinate + 2 L-Glutamine + 2 ATP + 2 H2O <=> Cob(II)yrinate a,c diamide + 2 L-Glutamate + 2 ADP + 2 Orthophosphate (R05815, EC 6.3.5.11). Catalysed by cobyrinic acid a,c-diamide synthase: CRH09_26195.
* Cob(I)yrinate a,c diamide => Adenosyl cobyrinate a,c diamide. Cob(I)yrinate a,c diamide + ATP <=> Adenosyl cobyrinate a,c diamide + Triphosphate (R05220, EC 2.5.1.17). Catalysed by cob(I)alamin adenosyltransferase: CRH09_07130; cob(I)alamin adenosyltransferase: cobO.
* Uroporphyrinogen I => Coproporphyrinogen I. Uroporphyrinogen I <=> Coproporphyrinogen I + 4 CO2 (R04972, EC 4.1.1.37). Catalysed by uroporphyrinogen decarboxylase: CRH09_24395.
* Protoporphyrin => Magnesium protoporphyrin. ATP + Protoporphyrin + Magnesium cation + H2O <=> ADP + Orthophosphate + Magnesium protoporphyrin + 2 H+ (R03877, EC 6.6.1.1). Catalysed by magnesium chelatase subunit D: CRH09_26210.
* Fe2+ => Fe3+. Oxygen + 4 Fe2+ + 4 H+ <=> 4 Fe3+ + 2 H2O (R00078, EC 1.16.3.1). Catalysed by bacterioferritin B: CRH09_00565, CRH09_00570.
* Biliverdin => Bilirubin. Bilirubin + Oxidised coenzyme F420-(gamma-Glu)n <=> Biliverdin + Reduced coenzyme F420-(gamma-Glu)n (R12481, EC 1.3.98.-). Catalysed by F420H(2)-dependent biliverdin reductase: CRH09_17395.
* Heme => Heme O. Heme + H2O + trans,trans-Farnesyl diphosphate <=> Heme O + Diphosphate (R07411, EC 2.5.1.141). Catalysed by heme o synthase: CRH09_22120.
* Heme O => Heme A. Heme O + H2O + 2 Acceptor <=> Heme A + 2 Reduced acceptor (R07412, EC 1.17.99.9). Catalysed by heme a synthase: CRH09_13340, CRH09_22080.
* Heme => Biliverdin + Fe2+. Heme + 6 Reduced ferredoxin + 3 Oxygen + 6 H+ <=> Biliverdin + Fe2+ + CO + 6 Oxidized ferredoxin + 3 H2O (R11579, EC 1.14.15.20). Catalysed by heme oxygenase (biliverdin-producing, ferredoxin): CRH09_16370.
* Heme => Biliverdin-IX-delta + Fe2+. Heme + 3 Reduced acceptor + 3 Oxygen <=> Biliverdin-IX-delta + CO + Fe2+ + 3 Acceptor + 3 H2O (R11816, EC 1.14.99.58). Catalysed by heme oxygenase (biliverdin-IX-beta and delta-forming): CRH09_30195.
* Heme => Biliverdin-IX-beta + Fe2+. Heme + 3 Reduced acceptor + 3 Oxygen <=> Biliverdin-IX-beta + CO + Fe2+ + 3 Acceptor + 3 H2O (R11817, EC 1.14.99.58). Catalysed by heme oxygenase (biliverdin-IX-beta and delta-forming): CRH09_30195.
* Cob(I)alamin => Cobamide coenzyme. ATP + Cob(I)alamin <=> Triphosphate + Cobamide coenzyme (R01492, EC 2.5.1.17). Catalysed by cob(I)alamin adenosyltransferase: CRH09_07130; cob(I)alamin adenosyltransferase: cobO.
* Cobinamide => Adenosyl cobinamide. ATP + Cobinamide <=> Triphosphate + Adenosyl cobinamide (R07268, EC 2.5.1.17). Catalysed by cob(I)alamin adenosyltransferase: CRH09_07130; cob(I)alamin adenosyltransferase: cobO.

Compounds on the reference map, across all species:
L-Glutamate; Heme; Glycine; L-Threonine; Cobamide coenzyme; 5-Aminolevulinate; Bilirubin; Biliverdin; Cytochrome c; Cob(II)alamin; Siroheme; Cob(I)alamin; Porphobilinogen; Aquacob(III)alamin; Hydroxymethylbilane; Uroporphyrinogen III; Protoporphyrinogen IX; Hemoglobin; Chlorophyllide; Protoporphyrin; Precorrin 2; Uroporphyrin III; 4,5-Dioxopentanoate; Cyanocobalamin; Protochlorophyllide; L-Glutamyl-tRNA(Glu); Transferrin[Fe(II)]2; Dimethylbenzimidazole; Transferrin[Fe(III)]2; (R)-1-Aminopropan-2-ol; Coproporphyrinogen III; Aminoimidazole ribotide; Magnesium protoporphyrin; (S)-4-Amino-5-oxopentanoate; D-1-Aminopropan-2-ol O-phosphate; Magnesium protoporphyrin monomethyl ester; N1-(5-Phospho-alpha-D-ribosyl)-5,6-dimethylbenzimidazole; Chlorophyll a; Chlorophyll b; Uroporphyrinogen I; Uroporphyrin I; Coproporphyrinogen I; Coproporphyrin I; Coproporphyrin III; Precorrin 3A; Cobyrinate; Cobinamide; alpha-Ribazole; Coenzyme F430; Sirohydrochlorin; Apoferritin; Apotransferrin; Oxyhemoglobin; Myoglobin; Cytochrome a; Catalase; Peroxidase; (3Z)-Phycocyanobilin; Bilirubin beta-diglucuronide; L-Urobilinogen; I-Urobilinogen; D-Urobilinogen; L-Urobilin; Urobilin; D-Urobilin; Pheophytin a; Bacteriopheophytin; (3Z)-Phycoerythrobilin; (3Z)-Phytochromobilin; Precorrin 6Y; Precorrin 6X; Hydrogenobyrinate; Precorrin 3B; Precorrin 4; Precorrin 8X; Precorrin 5; Hydrogenobyrinate a,c diamide; Cob(II)yrinate a,c diamide; Cob(I)yrinate a,c diamide; Adenosyl cobyrinate a,c diamide; Adenosyl cobyrinate hexaamide; Adenosyl cobinamide; Adenosyl cobinamide phosphate; Adenosine-GDP-cobinamide; Bacteriochlorophyll a; Bacteriochlorophyll b; Cobalt-sirohydrochlorin; Cobalt-precorrin 4; Cobalt-precorrin 6; Cobalt-dihydro-precorrin 6; Cobalt-precorrin 8; 15,16-Dihydrobiliverdin; 13(1)-Hydroxy-magnesium-protoporphyrin IX 13-monomethyl ester; 13(1)-Oxo-magnesium-protoporphyrin IX 13-monomethyl ester; Divinylprotochlorophyllide; Divinyl chlorophyllide a; Divinylchlorophyll a; Zn-Bacteriochlorophyll a; L-Threonine O-3-phosphate; Fe2+; Fe3+; Heme A; Heme O; Cobalt-precorrin 5A; Cobalt-precorrin 5B; Cobalt-precorrin 7; 7(1)-Hydroxychlorophyllide a; Chlorophyllide b; Cobalt-factor III; Pheophorbide a; Red chlorophyll catabolite; Pyropheophorbide a; Primary fluorescent chlorophyll catabolite; 7(1)-Hydroxychlorophyll a; 3-Vinylbacteriochlorophyllide a; 3-Hydroxyethylbacteriochlorophyllide a; 3-Hydroxyethylchlorophyllide a; Bacteriochlorophyllide a; Bacteriochlorophyllide b; 8-Ethyl-12-methyl-3-vinylbacteriochlorophyllide d; Bacteriochlorophyllide d; Bacteriochlorophyllide c; Bacteriochlorophyll d; Bacteriochlorophyll c; Ferritin; 5-Oxo-delta-bilirubin; Geranylgeranyl bacteriochlorophyllide a; Fe-coproporphyrin III; 8,12-Diethyl-3-vinylbacteriochlorophyllide d; 12-Ethyl-8-propyl-3-vinylbacteriochlorophyllide d; 12-Ethyl-8-isobutyl-3-vinylbacteriochlorophyllide d; 8-Ethyl-12-methylbacteriochlorophyllide d; 8,12-Diethylbacteriochlorophyllide d; 12-Ethyl-8-propylbacteriochlorophyllide d; 12-Ethyl-8-isobutylbacteriochlorophyllide d; Geranylgeranyl bacteriochlorophyllide b; Nickel-sirohydrochlorin; Nickel-sirohydrochlorin a,c-diamide; 15,17(3)-Seco-F430-17(3)-acid; Bacteriochlorophyllide e; Biliverdin-IX-delta; Biliverdin-IX-beta; 5-Hydroxybenzimidazole; 12,18-Didecarboxysiroheme; Dihydro-heme d1; Heme d1; 5-Methoxybenzimidazole; 5-Methoxy-6-methylbenzimidazole

The pathway described above: Porphyrin metabolism - Nocardia terpenica
KEGG pathway ntp00860
Class: Metabolism > Metabolism of cofactors and vitamins

Porphyrins are a group of chemical compounds with the backbone ring structure consisting of four linked pyrrole units. Metal complexes of porphyrins, as well as those of corrinoids with the one-carbon shorter ring structure, play important biological roles. They include iron-containing heme, magnesium-containing chlorophyll, nickel-containing coenzyme F430 and cobalt-containing cobamide (such as vitamin B12 coenzyme) as shown in this map.

Modules complete in this genome:
* Heme biosynthesis, plants and bacteria, glutamate => heme (M00121)
* Siroheme biosynthesis, glutamyl-tRNA => siroheme (M00846)
* Heme biosynthesis, bacteria, glutamyl-tRNA => coproporphyrin III => heme (M00926)

Related pathways:
* Purine metabolism; Alanine, aspartate and glutamate metabolism; Glycine, serine and threonine metabolism; Riboflavin metabolism
